sucrose biosynthesis I (from photosynthesis)

Organism: Zea mays Ky21
Source: MaizeGDB_E2P2_Ky21 E2P2 pathway table (computationally predicted pathway/genome database)

Identifier: SUCSYN-PWY
Synonyms: sucrose biosynthesis I (from Calvin cycle intermediates); sucrose biosynthesis I
Pathway class: Sucrose Biosynthesis
Sub-pathways: UDP-α-D-glucose biosynthesis I
Linked pathways: glycerone phosphate -> Calvin-Benson-Bassham cycle; 3-phospho-D-glycerate -> Calvin-Benson-Bassham cycle
Expected taxonomic range: Cyanobacteriota; Viridiplantae
Evidence in the reference record: experimental
References: PMID 21253566, 15012202

Summary (from the reference record of this pathway):
Triose phosphate, the product of photosynthetic carbon fixation, is transported from the chloroplast into the cytoplasm. In the cytoplasm, it is transformed to hexose phosphate by enzymes of the gluconeogenesis pathway. These hexoses are used in sucrose biosynthesis in the cytoplasm. Sucrose is thus the principal product of carbon fixation during photosynthesis. It is the form in which most fixed organic carbon is translocated from photosynthetic tissue to non-photosynthetic organs. Sucrose provides substrates for storage glycosides such as starch and fructans. Storage glycosides including sucrose are mobilized and utilized during seed germination and plant growth. The last step of sucrose biosynthesis involves the enzymatic reaction of either sucrose-6-phosphate phosphorylase, or sucrose synthase. The latter one was speculated not to be the case in vivo. Under most physiological conditions, sucrose synthase is usually assigned a role in sucrose cleavage rather than its synthesis.

Steps:
1. 3-phospho-D-glycerate + ATP <=> 3-phospho-D-glyceroyl phosphate + ADP (EC 2.7.2.3; PHOSGLYPHOS-RXN)
   enzyme: phosphoglycerate kinase, encoded by Zm00031ab049090, Zm00031ab155950, Zm00031ab242500, Zm00031ab302960, Zm00031ab366940
2. H+ + 3-phospho-D-glyceroyl phosphate + NADH <=> D-glyceraldehyde 3-phosphate + phosphate + NAD+ (EC 1.2.1.12; GAPOXNPHOSPHN-RXN)
   enzyme: glyceraldehyde-3-phosphate dehydrogenase (phosphorylating), encoded by Zm00031ab016310, Zm00031ab083730, Zm00031ab101170, Zm00031ab125410, Zm00031ab141390, Zm00031ab179880, Zm00031ab190900, Zm00031ab209010, Zm00031ab215730, Zm00031ab242660, Zm00031ab256770, Zm00031ab272530, Zm00031ab442010, Zm00031ab442060
3. glycerone phosphate + D-glyceraldehyde 3-phosphate <=> β-D-fructofuranose 1,6-bisphosphate (EC 4.1.2.13; F16ALDOLASE-RXN)
   enzyme: fructose-bisphosphate aldolase, encoded by Zm00031ab065170, Zm00031ab130490, Zm00031ab149350, Zm00031ab164620, Zm00031ab208880, Zm00031ab348560, Zm00031ab379780, Zm00031ab401860, Zm00031ab425000
4. β-D-fructofuranose 1,6-bisphosphate + H2O => β-D-fructofuranose 6-phosphate + phosphate (EC 3.1.3.11; F16BDEPHOS-RXN; location: periplasm (sensu Gram-negative Bacteria), cytosol)
   enzyme: fructose-bisphosphatase, encoded by Zm00031ab012290, Zm00031ab152000, Zm00031ab223230, Zm00031ab288790, Zm00031ab362660, Zm00031ab405130
5. β-D-fructofuranose 6-phosphate <=> α-D-glucose 6-phosphate (EC 5.3.1.9; PGLUCISOM-RXN)
   enzyme: glucose-6-phosphate isomerase, encoded by Zm00031ab061840, Zm00031ab105050, Zm00031ab328620, Zm00031ab365180
[UDP-α-D-glucose biosynthesis I]
6. D-glucopyranose 6-phosphate <=> α-D-glucopyranose 1-phosphate (EC 5.4.2.2; PHOSPHOGLUCMUT-RXN)
   enzyme: phosphoglucomutase (alpha-D-glucose-1,6-bisphosphate-dependent), encoded by Zm00031ab038980, Zm00031ab057270, Zm00031ab165690, Zm00031ab225110, Zm00031ab285460, Zm00031ab285520, Zm00031ab285530, Zm00031ab318390, Zm00031ab321330, Zm00031ab321350
7. α-D-glucopyranose 1-phosphate + UTP + H+ <=> UDP-α-D-glucose + diphosphate (EC 2.7.7.64, 2.7.7.9; GLUC1PURIDYLTRANS-RXN)
   enzyme: UTP-monosaccharide-1-phosphate uridylyltransferase, encoded by Zm00031ab007050, Zm00031ab236160, Zm00031ab246860, Zm00031ab246870, Zm00031ab283810
8. UDP-α-D-glucose + β-D-fructofuranose 6-phosphate => sucrose 6F-phosphate + UDP + H+ (EC 2.4.1.14; SUCROSE-PHOSPHATE-SYNTHASE-RXN)
   enzyme: sucrose-phosphate synthase, encoded by Zm00031ab023050, Zm00031ab148560, Zm00031ab174310, Zm00031ab183820, Zm00031ab244090, Zm00031ab286240, Zm00031ab379180, Zm00031ab402180
   follows step 4
9. sucrose 6F-phosphate + H2O => sucrose + phosphate (EC 3.1.3.24; SUCROSE-PHOSPHATASE-RXN)
   enzyme: sucrose-phosphate phosphatase, encoded by Zm00031ab365560, Zm00031ab435520

Genes (63): Zm00031ab049090, Zm00031ab155950, Zm00031ab242500, Zm00031ab302960, Zm00031ab366940, Zm00031ab016310, Zm00031ab083730, Zm00031ab101170, Zm00031ab125410, Zm00031ab141390, Zm00031ab179880, Zm00031ab190900, Zm00031ab209010, Zm00031ab215730, Zm00031ab242660, Zm00031ab256770, Zm00031ab272530, Zm00031ab442010, Zm00031ab442060, Zm00031ab065170, Zm00031ab130490, Zm00031ab149350, Zm00031ab164620, Zm00031ab208880, Zm00031ab348560, Zm00031ab379780, Zm00031ab401860, Zm00031ab425000, Zm00031ab012290, Zm00031ab152000, Zm00031ab223230, Zm00031ab288790, Zm00031ab362660, Zm00031ab405130, Zm00031ab061840, Zm00031ab105050, Zm00031ab328620, Zm00031ab365180, Zm00031ab038980, Zm00031ab057270, Zm00031ab165690, Zm00031ab225110, Zm00031ab285460, Zm00031ab285520, Zm00031ab285530, Zm00031ab318390, Zm00031ab321330, Zm00031ab321350, Zm00031ab007050, Zm00031ab236160, Zm00031ab246860, Zm00031ab246870, Zm00031ab283810, Zm00031ab023050, Zm00031ab148560, Zm00031ab174310, Zm00031ab183820, Zm00031ab244090, Zm00031ab286240, Zm00031ab379180, Zm00031ab402180, Zm00031ab365560, Zm00031ab435520
